# Carbon fixation pathways in prokaryotes - Paroceanicella profunda
KEGG pathway ppru00720
Organism: Paroceanicella profunda (Prokaryotes > Bacteria > Alphaproteobacteria > Paroceanicella)
Projected from a reference pathway through KEGG orthologs, so not all of it need apply to this organism.
Class: Metabolism > Energy metabolism

Carbon fixation is an important pathway for autotrophs living in various environments. Plants and cyanobacteria fix CO2 as organic compounds using solar energy mainly by the reductive pentose phosphate cycle (also called Calvin cycle, Calvin-Benson cycle, or Calvin-Benson-Bassham cycle). There are, at least, five additional carbon fixation pathways known to exist in autotrophic bacteria and archaea, which differ in reducing compounds, energy source, and oxygen sensitivity of enzymes. (i) The reductive citric acid cycle (Arnon-Buchanan cycle) is found in microaerophiles and anaerobes, such as green sulfur bacteria. In one complete turn of this cycle, four molecules of CO2 are fixed by the enzymes that are sensitive to oxygen, resulting in the production of one molecule of oxaloacetate, which is itself an intermediate of the cycle. (ii) The reductive acetyl-CoA pathway (Wood-Ljungdahl pathway) is found in strictly anaerobic bacteria and archaea (Proteobacteria, Planctomycetes, Spirochaetes, and Euryarchaeota), some of which are methane-forming. A bifunctional enzyme, carbon monoxide dehydrogenase/acetyl-CoA synthase, catalyzes the reactions from CO2 to CO and from CO2 to a methyl group, and then to generate acetyl-CoA. (iii) The 3-hydroxypropionate bicycle is found in some green non-sulphur bacteria of the family Chloroflexaceae. In one complete turn of this bicycle, three molecules of bicarbonate are converted into one molecule of pyruvate. In addition, this bicycle provides the secondary benefit of useful intermediates for biosynthesis: acetyl-CoA, glyoxylate, and succinyl-CoA. (iv) The hydroxypropionate-hydroxybutyrate cycle is found in aerobic Crenarchaeota, Acidianus, Metallosphaera, and Sulfolobales. Some of the intermediates and the carboxylation reactions are the same as in the 3-hydroxypropionate bicycle. One complete turn of this cycle generates two molecules of acetyl-CoA, one of which is reutilized in the the cycle and the other is removed for cell material biosynthesis. (v) The dicarboxylate-hydroxybutyrate cycle was named after its intermediates: succinate (a kind of dicarboxylate) and hydroxybutyrate. This cycle has been found only in Ignicoccus hospitals, a strictly anaerobic hyperthermophilic archaea. Recent genome study suggests that this cycle may exist in Desulfurococcales (to which Ignicoccus belongs) and Thermoproteales (a taxon close to the origin of archaea). The first half of the cycle, from acetyl-CoA to succinate-CoA, corresponds to the reductive citric acid cycle and the latter half of the cycle, from succinate-CoA to two molecules of acetyl-CoA, corresponds to the hydroxypropionate-hydroxybutyrate cycle.

Phosphate acetyltransferase-acetate kinase pathway, acetyl-CoA => acetate (module M00579, complete in this genome):
1) Acetyl-CoA <=> Acetyl phosphate. Acetyl-CoA + Orthophosphate <=> CoA + Acetyl phosphate (R00230, EC 2.3.1.8). Catalysed by phosphate acetyltransferase: FDP22_20370.
2) Acetyl phosphate <=> Acetate. ATP + Acetate <=> ADP + Acetyl phosphate (R00315, EC 2.7.2.1). Catalysed by acetate kinase: FDP22_20375.

3-Hydroxypropionate bi-cycle (module M00376, partly present):
1) Acetyl-CoA => Malonyl-CoA. ATP + Acetyl-CoA + HCO3- <=> ADP + Orthophosphate + Malonyl-CoA (R00742, EC 6.4.1.2). Catalysed by acetyl-CoA carboxylase, biotin carboxylase subunit: accC (FDP22_14970); acetyl-CoA carboxylase carboxyl transferase subunit alpha: FDP22_10470; acetyl-CoA carboxylase carboxyl transferase subunit beta: FDP22_08250; acetyl-CoA carboxylase biotin carboxyl carrier protein: accB (FDP22_14965).
2) Malonyl-CoA => 3-Oxopropanoate. Reaction R00740. No gene is listed for this step.
3) 3-Oxopropanoate => 3-Hydroxypropanoate. Reaction R09289. No gene is listed for this step.
4) 3-Hydroxypropanoate => 3-Hydroxypropionyl-CoA. Reaction R09286. No gene is listed for this step.
5) 3-Hydroxypropionyl-CoA => Propenoyl-CoA. Reaction R03045. No gene is listed for this step.
6) Propenoyl-CoA => Propanoyl-CoA. Reaction R00919. No gene is listed for this step.
7) Propanoyl-CoA => (S)-Methylmalonyl-CoA. Reaction R01859. No gene is listed for this step.
8) (S)-Methylmalonyl-CoA => (R)-Methylmalonyl-CoA. (R)-Methylmalonyl-CoA <=> (S)-Methylmalonyl-CoA (R02765, EC 5.1.99.1). Catalysed by methylmalonyl-CoA/ethylmalonyl-CoA epimerase: mce (FDP22_09700), FDP22_22010.
9) (R)-Methylmalonyl-CoA <=> Succinyl-CoA (R00833, EC 5.4.99.2). Catalysed by methylmalonyl-CoA mutase: scpA (FDP22_20120).
10) Succinyl-CoA => Succinate. Reaction R00406. No gene is listed for this step.
11) Succinate <=> Fumarate. Quinone + Succinate <=> Hydroquinone + Fumarate (R02164, EC 1.3.5.1). Catalysed by succinate dehydrogenase flavoprotein subunit: FDP22_03670; succinate dehydrogenase iron-sulfur subunit: FDP22_03685; succinate dehydrogenase cytochrome b subunit: sdhC (FDP22_03660); succinate dehydrogenase membrane anchor subunit: sdhD (FDP22_03665).
12) Fumarate <=> (S)-Malate. (S)-Malate <=> Fumarate + H2O (R01082, EC 4.2.1.2). Catalysed by fumarate hydratase, class II: fumC (FDP22_05980).
13) (S)-Malate => L-Malyl-CoA. Reaction R00406. No gene is listed for this step.
14) L-Malyl-CoA <=> Acetyl-CoA + Glyoxylate (R00473, EC 4.1.3.24). Catalysed by malyl-CoA/(S)-citramalyl-CoA lyase: FDP22_10475.
15) From the product of step 6: Propanoyl-CoA => L-erythro-3-Methylmalyl-CoA. Propanoyl-CoA + Glyoxylate <=> L-erythro-3-Methylmalyl-CoA (R00934, EC 4.1.3.24). Catalysed by malyl-CoA/(S)-citramalyl-CoA lyase: FDP22_10475.
16) L-erythro-3-Methylmalyl-CoA => 2-Methylfumaryl-CoA. L-erythro-3-Methylmalyl-CoA <=> 2-Methylfumaryl-CoA + H2O (R05076, EC 4.2.1.148). Catalysed by 2-methylfumaryl-CoA hydratase: FDP22_03655.
17) 2-Methylfumaryl-CoA => 3-Methylfumaryl-CoA. Reaction R09283. No gene is listed for this step.
18) 3-Methylfumaryl-CoA => (3S)-Citramalyl-CoA. 3-Methylfumaryl-CoA + H2O <=> (3S)-Citramalyl-CoA (R09282, EC 4.2.1.153). Catalysed by 3-methylfumaryl-CoA hydratase: FDP22_07400.
19) (3S)-Citramalyl-CoA <=> Acetyl-CoA + Pyruvate (R00237, EC 4.1.3.25). Catalysed by malyl-CoA/(S)-citramalyl-CoA lyase: FDP22_10475.

Reductive citrate cycle (Arnon-Buchanan cycle) (module M00173, partly present):
1) Acetyl-CoA => Pyruvate. Reaction R01196 or R10866. No gene is listed for this step.
2) Pyruvate => Phosphoenolpyruvate. ATP + Pyruvate + Orthophosphate <=> AMP + Phosphoenolpyruvate + Diphosphate (R00206, EC 2.7.9.1). Catalysed by pyruvate, orthophosphate dikinase: FDP22_14040.
3) Phosphoenolpyruvate => Oxaloacetate. Reaction R00345. No gene is listed for this step.
  Alternative to steps 2-3: Pyruvate => Oxaloacetate. ATP + Pyruvate + HCO3- <=> ADP + Orthophosphate + Oxaloacetate (R00344, EC 6.4.1.1). Catalysed by pyruvate carboxylase: FDP22_05280.
4) Oxaloacetate => (S)-Malate. (S)-Malate + NAD+ <=> Oxaloacetate + NADH + H+ (R00342, EC 1.1.1.37). Catalysed by malate dehydrogenase: mdh (FDP22_03625).
5) (S)-Malate <=> Fumarate. Reaction R01082 (fumC), as in step 12 of module M00376.
6) Fumarate <=> Succinate. Reaction R02164 (FDP22_03670, FDP22_03685, sdhC, sdhD), as in step 11 of module M00376.
7) Succinate => Succinyl-CoA. ATP + Succinate + CoA <=> ADP + Orthophosphate + Succinyl-CoA (R00405, EC 6.2.1.5). Catalysed by succinyl-CoA synthetase alpha subunit: sucD (FDP22_03610); succinyl-CoA synthetase beta subunit: sucC (FDP22_03620).
8) Succinyl-CoA => 2-Oxoglutarate. Reaction R01197. No gene is listed for this step.
9) 2-Oxoglutarate => Isocitrate. Isocitrate + NADP+ <=> 2-Oxoglutarate + CO2 + NADPH + H+ (R00267, EC 1.1.1.42). Catalysed by isocitrate dehydrogenase: FDP22_13605, FDP22_21865.
10) Isocitrate => cis-Aconitate. Isocitrate <=> cis-Aconitate + H2O (R01900, EC 4.2.1.3). Catalysed by aconitate hydratase A / 2-methylisocitrate dehydratase: acnA (FDP22_14265).
11) cis-Aconitate => Citrate. Citrate <=> cis-Aconitate + H2O (R01325, EC 4.2.1.3). Catalysed by aconitate hydratase A / 2-methylisocitrate dehydratase: acnA.
12) Citrate => (3S)-Citryl-CoA. Reaction R01322. No gene is listed for this step.
13) (3S)-Citryl-CoA => Oxaloacetate + Acetyl-CoA. Reaction R00354. No gene is listed for this step.

Further reactions:
  Acetoacetyl-CoA => Acetyl-CoA. 2 Acetyl-CoA <=> CoA + Acetoacetyl-CoA (R00238, EC 2.3.1.9). Catalysed by acetyl-CoA C-acetyltransferase: FDP22_10400, FDP22_10990, FDP22_21055, FDP22_24020.
  Formate + Tetrahydrofolate => 10-Formyltetrahydrofolate. Tetrahydrofolate + Formate + ATP <=> ADP + Orthophosphate + 10-Formyltetrahydrofolate (R00943, EC 6.3.4.3). Catalysed by formate--tetrahydrofolate ligase: FDP22_09995.
  10-Formyltetrahydrofolate => 5,10-Methenyltetrahydrofolate. 5,10-Methenyltetrahydrofolate + H2O <=> 10-Formyltetrahydrofolate + H+ (R01655, EC 3.5.4.9). Catalysed by methylenetetrahydrofolate dehydrogenase (NADP+) / methenyltetrahydrofolate cyclohydrolase: folD (FDP22_10000).
  5,10-Methenyltetrahydrofolate => 5,10-Methylenetetrahydrofolate. 5,10-Methylenetetrahydrofolate + NADP+ <=> 5,10-Methenyltetrahydrofolate + NADPH (R01220, EC 1.5.1.5). Catalysed by methylenetetrahydrofolate dehydrogenase (NADP+) / methenyltetrahydrofolate cyclohydrolase: folD.
  5,10-Methylenetetrahydrofolate => 5-Methyltetrahydrofolate. 5-Methyltetrahydrofolate + NAD+ <=> 5,10-Methylenetetrahydrofolate + NADH + H+ (R07168, EC 1.5.1.54). Catalysed by methylenetetrahydrofolate reductase (NADH): FDP22_14450, metF (FDP22_14460).
  Acetate => Acetyl-CoA. ATP + Acetate + CoA <=> AMP + Diphosphate + Acetyl-CoA (R00235, EC 6.2.1.1). Catalysed by acetyl-CoA synthetase: FDP22_03585, acs (FDP22_08735).

Modules complete in this genome:
  Phosphate acetyltransferase-acetate kinase pathway, acetyl-CoA => acetate (M00579)
